Pathway: Aminoacyl-tRNA biosynthesis - Aliiglaciecola sp. LCG003
KEGG pathway alii00970
Organism: Aliiglaciecola sp. LCG003 (Prokaryotes > Bacteria > other Gammaproteobacteria > Aliiglaciecola)
Genes are placed on KEGG's reference pathway by orthology. The organism may not use every step.
Class: Genetic Information Processing > Translation

Reactions
L-Tyrosine => L-Tyrosyl-tRNA(Tyr). ATP + L-Tyrosine + tRNA(Tyr) <=> AMP + Diphosphate + L-Tyrosyl-tRNA(Tyr) (R02918, EC 6.1.1.1). Catalysed by tyrosyl-tRNA synthetase: tyrS (QR722_16375).
L-Alanine => L-Alanyl-tRNA. ATP + L-Alanine + tRNA(Ala) <=> AMP + Diphosphate + L-Alanyl-tRNA (R03038, EC 6.1.1.7). Catalysed by alanyl-tRNA synthetase: alaS (QR722_13675).
L-Arginine => L-Arginyl-tRNA(Arg). ATP + L-Arginine + tRNA(Arg) <=> AMP + Diphosphate + L-Arginyl-tRNA(Arg) (R03646, EC 6.1.1.19). Catalysed by arginyl-tRNA synthetase: argS (QR722_13370).
L-Asparagine => L-Asparaginyl-tRNA(Asn). ATP + L-Asparagine + tRNA(Asn) <=> AMP + Diphosphate + L-Asparaginyl-tRNA(Asn) (R03648, EC 6.1.1.22). Catalysed by asparaginyl-tRNA synthetase: asnS (QR722_11950).
L-Cysteine => L-Cysteinyl-tRNA(Cys). ATP + L-Cysteine + tRNA(Cys) <=> AMP + Diphosphate + L-Cysteinyl-tRNA(Cys) (R03650, EC 6.1.1.16). Catalysed by cysteinyl-tRNA synthetase: cysS (QR722_06280).
L-Glutamine => Glutaminyl-tRNA. ATP + L-Glutamine + tRNA(Gln) <=> AMP + Diphosphate + Glutaminyl-tRNA (R03652, EC 6.1.1.18). Catalysed by glutaminyl-tRNA synthetase: glnS (QR722_10965).
Glycine => Glycyl-tRNA(Gly). ATP + Glycine + tRNA(Gly) <=> AMP + Diphosphate + Glycyl-tRNA(Gly) (R03654, EC 6.1.1.14). Catalysed by glycyl-tRNA synthetase alpha chain: glyQ (QR722_00035); glycyl-tRNA synthetase beta chain: glyS (QR722_00030).
L-Histidine => L-Histidyl-tRNA(His). ATP + L-Histidine + tRNA(His) <=> AMP + Diphosphate + L-Histidyl-tRNA(His) (R03655, EC 6.1.1.21). Catalysed by histidyl-tRNA synthetase: hisS (QR722_05595).
L-Isoleucine => L-Isoleucyl-tRNA(Ile). ATP + L-Isoleucine + tRNA(Ile) <=> AMP + Diphosphate + L-Isoleucyl-tRNA(Ile) (R03656, EC 6.1.1.5). Catalysed by isoleucyl-tRNA synthetase: ileS (QR722_14220).
L-Leucine => L-Leucyl-tRNA. ATP + L-Leucine + tRNA(Leu) <=> AMP + Diphosphate + L-Leucyl-tRNA (R03657, EC 6.1.1.4). Catalysed by leucyl-tRNA synthetase: leuS (QR722_10615).
L-Lysine => L-Lysyl-tRNA. ATP + L-Lysine + tRNA(Lys) <=> AMP + Diphosphate + L-Lysyl-tRNA (R03658, EC 6.1.1.6). Catalysed by lysyl-tRNA synthetase, class II: lysS (QR722_13355).
L-Methionine => L-Methionyl-tRNA. ATP + L-Methionine + tRNA(Met) <=> AMP + Diphosphate + L-Methionyl-tRNA (R03659, EC 6.1.1.10). Catalysed by methionyl-tRNA synthetase: metG (QR722_06310).
L-Methionyl-tRNA + 10-Formyltetrahydrofolate <=> Tetrahydrofolate + N-Formylmethionyl-tRNA (R03940, EC 2.1.2.9). Catalysed by methionyl-tRNA formyltransferase: fmt (QR722_00090).
L-Phenylalanine => L-Phenylalanyl-tRNA(Phe). ATP + L-Phenylalanine + tRNA(Phe) <=> AMP + Diphosphate + L-Phenylalanyl-tRNA(Phe) (R03660, EC 6.1.1.20). Catalysed by phenylalanyl-tRNA synthetase alpha chain: pheS (QR722_11295); phenylalanyl-tRNA synthetase beta chain: pheT (QR722_11290).
L-Proline => L-Prolyl-tRNA(Pro). ATP + L-Proline + tRNA(Pro) <=> AMP + Diphosphate + L-Prolyl-tRNA(Pro) (R03661, EC 6.1.1.15). Catalysed by prolyl-tRNA synthetase: QR722_14385.
L-Serine => L-Seryl-tRNA(Ser). ATP + L-Serine + tRNA(Ser) <=> AMP + Diphosphate + L-Seryl-tRNA(Ser) (R03662, EC 6.1.1.11). Catalysed by seryl-tRNA synthetase: serS (QR722_09130).
L-Threonine => L-Threonyl-tRNA(Thr). ATP + L-Threonine + tRNA(Thr) <=> AMP + Diphosphate + L-Threonyl-tRNA(Thr) (R03663, EC 6.1.1.3). Catalysed by threonyl-tRNA synthetase: thrS (QR722_11405).
L-Tryptophan => L-Tryptophanyl-tRNA(Trp). ATP + L-Tryptophan + tRNA(Trp) <=> AMP + Diphosphate + L-Tryptophanyl-tRNA(Trp) (R03664, EC 6.1.1.2). Catalysed by tryptophanyl-tRNA synthetase: trpS (QR722_02900).
L-Valine => L-Valyl-tRNA(Val). ATP + L-Valine + tRNA(Val) <=> AMP + Diphosphate + L-Valyl-tRNA(Val) (R03665, EC 6.1.1.9). Catalysed by valyl-tRNA synthetase: QR722_03300.
L-Aspartate => L-Aspartyl-tRNA(Asp). tRNA(Asp) + L-Aspartate + ATP <=> L-Aspartyl-tRNA(Asp) + Diphosphate + AMP (R05577, EC 6.1.1.12). Catalysed by aspartyl-tRNA synthetase: aspS (QR722_12275).
L-Glutamate => L-Glutamyl-tRNA(Glu). tRNA(Glu) + L-Glutamate + ATP <=> L-Glutamyl-tRNA(Glu) + Diphosphate + AMP (R05578, EC 6.1.1.17). Catalysed by glutamyl-tRNA synthetase: gltX (QR722_07250).
L-Serine => L-Seryl-tRNA(Sec). ATP + L-Serine + tRNA(Sec) <=> AMP + Diphosphate + L-Seryl-tRNA(Sec) (R08218, EC 6.1.1.11). Catalysed by seryl-tRNA synthetase: serS.

Other genes on the map
QR722_07255: tRNA-Ala [K14218]
QR722_00155: tRNA-Ala [K14218]
QR722_14330: tRNA-Arg [K14219]
QR722_13655: tRNA-Arg [K14219]
QR722_13100: tRNA-Asn [K14220]
QR722_10805: tRNA-Asp [K14221]
QR722_09295: tRNA-Cys [K14222]
QR722_07260: tRNA-Glu [K14224]
QR722_03230: tRNA-Gly [K14225]
QR722_00150: tRNA-Ile [K14227]
QR722_12205: tRNA-Lys [K14229]
QR722_06895: tRNA-Met [K14230]
QR722_11715: tRNA-Met [K14230]
QR722_04840: tRNA-Ile [K14230]
QR722_06915: tRNA-Met [K14230]
QR722_06325: tRNA-Pro [K14232]
QR722_13665: tRNA-Ser [K14233]
QR722_09160: tRNA-Ser [K14233]
QR722_02240: tRNA-Thr [K14234]
QR722_16055: tRNA-Thr [K14234]
QR722_02050: tRNA-Trp [K14235]
